One subsystem of EMBL GEMs Leptospira noguchii serovar Panama str CZ214, a genome-scale metabolic model of Leptospira noguchii serovar Panama str CZ214: 10 reactions and 6 genes.
The model file names no subsystems; reactions are grouped by the subsystem or pathway that their identifiers have in BiGG, VMH, KEGG or MetaCyc, so a group may be only a fragment of its pathway.

1. Oxygen Independent coproporphyrinogen-III oxidase
   2 S-Adenosyl-L-methionine + Coproporphyrinogen III + 2 NADPH + 2 Ferredoxin (oxidized form 4:2) => 2 CO2 + 2 5'-Deoxyadenosine + 2 H+ + 2 L-Methionine + 2 NADP+ + Protoporphyrinogen IX + 2 Ferredoxin (reduced form 4:2)  (cytosol)
   Genes: WP_017214375.1

2. Protoporphyrinogen oxidase (anaerobic, FAD)
   3 FAD + Protoporphyrinogen IX => 3 FADH2 + Protoporphyrin  (cytosol)
   Genes: WP_017213413.1

3. Futalosine synthase
   Chorismate + H+ + IMP + Phosphoenolpyruvate => CO2 + 2 Phosphate + Pyruvate + Futalosine  (cytosol)

4. Futalosine hydrolase, EC 3.2.2.26
   H2O + Futalosine => Hypoxanthine + De-hypoxanthine futalosine  (cytosol)

5. Dehypoxanthinylfutalosine cyclase
   2 S-Adenosyl-L-methionine + 2 Flavodoxin reduced + De-hypoxanthine futalosine => 2 5'-Deoxyadenosine + 2 Flavodoxin semi oxidized + 2 L-Methionine + Cyclic de-hypoxanthine futalosine  (cytosol)
   Genes: WP_017215707.1

6. 1,4-dihydroxy-6-naphthoate synthase
   Cyclic de-hypoxanthine futalosine => 1,4-Dihydroxy-2-naphthoate + D-Glyceraldehyde  (cytosol)
   Genes: WP_020980690.1

7. Hydroxymethylpyrimidine kinase (CTP)
   4-Amino-5-hydroxymethyl-2-methylpyrimidine + CTP => 4-Amino-2-methyl-5-phosphomethylpyrimidine + CDP + H+  (cytosol)
   Genes: WP_017215116.1

8. Hydroxymethylpyrimidine kinase (UTP)
   4-Amino-5-hydroxymethyl-2-methylpyrimidine + UTP => 4-Amino-2-methyl-5-phosphomethylpyrimidine + H+ + UDP  (cytosol)
   Genes: WP_017215116.1

9. Hydroxymethylpyrimidine kinase (GTP)
   4-Amino-5-hydroxymethyl-2-methylpyrimidine + GTP => 4-Amino-2-methyl-5-phosphomethylpyrimidine + GDP + H+  (cytosol)
   Genes: WP_017215116.1

10. Phosphopantothenate-cysteine ligase, EC 6.3.2.5
   D-4'-Phosphopantothenate + CTP + L-Cysteine => N-((R)-4-Phosphopantothenoyl)-L-cysteine + CDP + H+ + Phosphate  (cytosol)
   Genes: WP_017215239.1

Subsystem: Vitamins and Cofactor Biosynthesis